Organism: Acinetobacter nectaris CIP 110549. Proteins placed by automatic annotation (unreviewed entries).

Sub-pathway: 2-hydroxy-3-oxobutyl phosphate from D-ribulose 5-phosphate
Step 1 of 1: 3,4-dihydroxy-2-butanone-4-phosphate synthase (EC 4.1.99.12). Genes: ribB (P256_01632, V2T8P9), ribB (P256_02147, V2UQS4)
  D-ribulose 5-phosphate = (2S)-2-hydroxy-3-oxobutyl phosphate + formate + H(+) [RHEA:18457]

Sub-pathway: 5-amino-6-(D-ribitylamino)uracil from GTP
Step 1 of 4: GTP cyclohydrolase II (EC 3.5.4.25). Genes: ribA (P256_01279, V2TAB4)
  GTP + 4 H2O = 2,5-diamino-6-hydroxy-4-(5-phosphoribosylamino)-pyrimidine + formate + 2 phosphate + 3 H(+) [RHEA:23704]
Step 2 of 4: diaminohydroxyphosphoribosylaminopyrimidine deaminase (EC 3.5.4.26); 5-amino-6-(5-phosphoribosylamino)uracil reductase (EC 1.1.1.193). Genes: P256_01956 (V2TM40)
  2,5-diamino-6-hydroxy-4-(5-phosphoribosylamino)-pyrimidine + H2O + H(+) = 5-amino-6-(5-phospho-D-ribosylamino)uracil + NH4(+) [RHEA:21868]
  5-amino-6-(5-phospho-D-ribitylamino)uracil + NADP(+) = 5-amino-6-(5-phospho-D-ribosylamino)uracil + NADPH + H(+) [RHEA:17845]

Sub-pathway: riboflavin from 2-hydroxy-3-oxobutyl phosphate and 5-amino-6-(D-ribitylamino)uracil
Step 1 of 2: 6,7-dimethyl-8-ribityllumazine synthase (EC 2.5.1.78). Genes: ribH (P256_01633, V2UU22)
  (2S)-2-hydroxy-3-oxobutyl phosphate + 5-amino-6-(D-ribitylamino)uracil = 6,7-dimethyl-8-(1-D-ribityl)lumazine + phosphate + 2 H2O + H(+) [RHEA:26152]

Pathway: riboflavin biosynthesis (cofactor biosynthesis) in Acinetobacter nectaris CIP 110549.
